Phospholipid biosynthesis in Glaciibacter superstes SW19

Genome GCF_030866825.1 (Actinomycetota); 5 of 8 orthologous groups present.

- PlsC, 1-acyl-sn-glycerol-3-phosphate acyltransferase (COG0204; EC 2.3.1.51): QU604_RS08035 (WP_308468286.1, 271 aa), QU604_RS09930 (WP_308468643.1, 229 aa), QU604_RS12800 (WP_308465014.1, 254 aa), QU604_RS15440 (WP_308465505.1, 275 aa)
  a 1-acyl-sn-glycero-3-phosphate + an acyl-CoA = a 1,2-diacyl-sn-glycero-3-phosphate + CoA
- CdsA, CDP-diglyceride synthetase (COG0575; EC 2.7.7.41): QU604_RS12525 (WP_308464961.1, 330 aa)
  a 1,2-diacyl-sn-glycero-3-phosphate + CTP + H(+) = a CDP-1,2-diacyl-sn-glycerol + diphosphate
- Cls, Phosphatidylserine/phosphatidylglycerophosphate/cardiolipin synthase (COG1502; EC 2.7.8.8): QU604_RS03315 (WP_308467379.1, 493 aa), QU604_RS09605 (WP_308468581.1, 490 aa)
  a CDP-1,2-diacyl-sn-glycerol + L-serine = a 1,2-diacyl-sn-glycero-3-phospho-L-serine + CMP + H(+)
- PgsA, Phosphatidylglycerophosphate synthase (COG0558; EC 2.7.8.5): QU604_RS08615 (WP_308468398.1, 209 aa), QU604_RS09075 (WP_308468480.1, 210 aa), QU604_RS09100 (WP_308468485.1, 260 aa), QU604_RS09880 (WP_308468634.1, 209 aa), QU604_RS14365 (WP_308465304.1, 282 aa), QU604_RS17020 (WP_308465802.1, 287 aa)
  a CDP-1,2-diacyl-sn-glycerol + sn-glycerol 3-phosphate = a 1,2-diacyl-sn-glycero-3-phospho-(1'-sn-glycero-3'-phosphate) + CMP + H(+)
- PgpB, Membrane-associated phospholipid phosphatase (COG0671; EC 3.1.3.27): QU604_RS00325 (WP_308466808.1, 236 aa), QU604_RS12950 (WP_308465042.1, 245 aa)
  a 1,2-diacyl-sn-glycero-3-phospho-(1'-sn-glycero-3'-phosphate) + H2O = a 1,2-diacyl-sn-glycero-3-phospho-(1'-sn-glycerol) + phosphate
Not found in this genome: PlsB (COG2937), Psd (COG0688), PgpA (COG1267)
